Alzheimer's disease
Organism: Danio rerio. WikiPathways WP5124.
This pathway was inferred from Homo sapiens pathway WP5124.gpml (WP5124_r142379) with a 84.0% conversion rate.
Classified as: disease pathway; Alzheimer's disease; neuron; Alzheimer's disease pathway

This pathway displays current genes, proteolytic events and other processes associated with the progression of Alzheimer's disease. Note: mitochondrial associated genes Cx I through Cx V are not currently included, as these correspond to over a hundred distinct factors. 

Adapted from KEGG.

Steps of the pathway:
- appb leads to appb (dashed line)
- appb leads to appb [neuron] (catalysed by (psenen, psen1, CABZ01110881.1 (ncstn), APH1A, psen2, aph1b); dashed line)
- maptb [neuron] is converted to Neurofibrillary tangles [neuron]
- Neurofibrillary tangles [neuron] inhibits Cx I [mitochondria]
- appb -- nae1 [neuron]
- appb -- apbb1 [neuron]
- appb inhibits gapdh [neuron]
- appb leads to appb [neuron] + appb (catalysed by bace1 [neuron]; dashed line)
- nae1 [neuron] leads to [Apoptosis] [neuron] (dashed line)
- apbb1 [neuron] leads to [APP processing] [neuron] (dashed line)
- gapdh [neuron] leads to Decreased energy production? [neuron] (dashed line)
- appb [neuron] leads to Amyloid beta (beta-amyloid protein 40, beta-amyloid protein 42) (dashed line)
- appb [neuron] leads to APP intracellular domain [neuron] (catalysed by (psenen, psen1, CABZ01110881.1 (ncstn), APH1A, psen2, aph1b); dashed line)
- Amyloid beta (beta-amyloid protein 40, beta-amyloid protein 42) leads to Oligomeric intracellular AB (beta-amyloid protein 40, beta-amyloid protein 42) (dashed line)
- Amyloid beta (beta-amyloid protein 40, beta-amyloid protein 42) leads to Degradation (catalysed by ide (itself inhibited by Sequestration of IDE), kel; dashed line)
- Amyloid beta (beta-amyloid protein 40, beta-amyloid protein 42) leads to (lpl (lpla), apoea)
- Amyloid beta (beta-amyloid protein 40, beta-amyloid protein 42) leads to Oligomeric amyloid beta (beta-amyloid protein 40, beta-amyloid protein 42) (dashed line)
- Oligomeric intracellular AB (beta-amyloid protein 40, beta-amyloid protein 42) inhibits Cx IV [mitochondria]
- Oligomeric intracellular AB (beta-amyloid protein 40, beta-amyloid protein 42) inhibits hsd17b10 [mitochondria]
- Oligomeric intracellular AB (beta-amyloid protein 40, beta-amyloid protein 42) is converted to ppid [mitochondria]
- Cx IV [mitochondria] leads to ATP depletion; Fall in mitochondrial membrane potential; Increased ROS (dashed line)
- ATP depletion; Fall in mitochondrial membrane potential; Increased ROS leads to Cell death [neuron] (dashed line)
- hsd17b10 [mitochondria] leads to ATP depletion; Fall in mitochondrial membrane potential; Increased ROS (dashed line)
- (lpl (lpla), apoea) leads to lrp1ab (PMID 30741722)
- lrp1ab leads to Concentrated into endosome/lysosome [neuron] (dashed line)
- Concentrated into endosome/lysosome [neuron] leads to AB aggregation [neuron]
- Oligomeric amyloid beta (beta-amyloid protein 40, beta-amyloid protein 42) leads to (FAS, si:ch211-112c15.8)
- Oligomeric amyloid beta (beta-amyloid protein 40, beta-amyloid protein 42) leads to GPCR
- Oligomeric amyloid beta (beta-amyloid protein 40, beta-amyloid protein 42) leads to Aggr. amyloid
- Oligomeric amyloid beta (beta-amyloid protein 40, beta-amyloid protein 42) leads to grin1b:grin2ab:GRIN2B (grin2ba):grin2ca:grin2da complex
- Oligomeric amyloid beta (beta-amyloid protein 40, beta-amyloid protein 42) leads to cacna1c:cacna1db:cacna1fb:cacna1sb complex
- Oligomeric amyloid beta (beta-amyloid protein 40, beta-amyloid protein 42) leads to Senile plaque (dashed line)
- Oligomeric amyloid beta (beta-amyloid protein 40, beta-amyloid protein 42) leads to FO907089.1 (LOC101882451) [neuron]
- Oligomeric amyloid beta (beta-amyloid protein 40, beta-amyloid protein 42) leads to (DKK1, DKK2, DKK4) (dashed line)
- Oligomeric amyloid beta (beta-amyloid protein 40, beta-amyloid protein 42) leads to si:ch211-79k12.1 [neuron]
- Oligomeric amyloid beta (beta-amyloid protein 40, beta-amyloid protein 42) leads to Hydrogen peroxide (also taking part, side not shown in the drawing: Fe²⁺, Cu⁺)
- (FAS, si:ch211-112c15.8) leads to fadd [neuron]
- fadd [neuron] leads to CASP8 [neuron]
- CASP8 [neuron] leads to BID [neuron]
- CASP8 [neuron] leads to casp3b [neuron]
- casp3b [neuron] leads to Cell death [neuron] (dashed line)
- GPCR leads to gnaq [neuron]
- gnaq [neuron] leads to (PLCB1, PLCB2, plcb3, PLCB4 (plcb4a))
- (PLCB1, PLCB2, plcb3, PLCB4 (plcb4a)) leads to IP3 [neuron]
- IP3 [neuron] leads to (itpr1a, itpr2, FO834850.1)
- (itpr1a, itpr2, FO834850.1) leads to Ca²⁺ [neuron]
- Ca²⁺ [neuron] leads to Ca²⁺ [mitochondria] (catalysed by mcu [mitochondria]; dashed line)
- Ca²⁺ [neuron] leads to (CALM1, calm2a (calm2b), CALM3, calm3a (calm2b), cabp2b, calml4b, CALML6)
- Ca²⁺ [neuron] leads to (mapk1, mapk3) (dashed line)
- Ca²⁺ [neuron] leads to PPP3CA:PPP3CB:ppp3ccb:ppp3r1b:PPP3R2 complex
- Ca²⁺ [neuron] leads to (CAPN1, capn2l)
- Ca²⁺ [neuron] leads to nos1 [neuron]
- (CALM1, calm2a (calm2b), CALM3, calm3a (calm2b), cabp2b, calml4b, CALML6) leads to (PPP3CA, PPP3CB, ppp3ccb, ppp3r1b, PPP3R2)
- (PPP3CA, PPP3CB, ppp3ccb, ppp3r1b, PPP3R2) leads to BAD {P} [neuron]
- (mapk1, mapk3) leads to casp3b [neuron]
- PPP3CA:PPP3CB:ppp3ccb:ppp3r1b:PPP3R2 complex leads to gsk3ba [neuron]
- gsk3ba [neuron] leads to maptb {P} [neuron] (PMID 27807401)
- maptb {P} [neuron] leads to (Tau-p)n [neuron] (dashed line)
- (Tau-p)n [neuron] leads to Paired helical filaments [neuron] (dashed line)
- (Tau-p)n [neuron] inhibits Microtubule (tuba1c, tuba7l, TUBA8, tuba8l2, tuba1a, TUBAL3, TUBA1C, TUBB3, TUBB4A, tubb4b (tubb4bb), tubb5, TUBB8, TUBB2B, tubb2, tubb1, tubb6)
- Paired helical filaments [neuron] leads to Neurofibrillary tangles [neuron] (dashed line)
- Neurofibrillary tangles [neuron] leads to Cell death [neuron] (dashed line)
- nos1 [neuron] leads to NO [neuron]
- NO [neuron] leads to ONOO- [neuron]
- ONOO- [neuron] leads to Mitochondrial dysfunction ([Protein oxidation], [Apoptosis], [DNA damage], [Inflammation], [Lipid peroxidation]) (dashed line)
- Mitochondrial dysfunction ([Protein oxidation], [Apoptosis], [DNA damage], [Inflammation], [Lipid peroxidation]) leads to Cell death [neuron] (dashed line)
- grin1b:grin2ab:GRIN2B (grin2ba):grin2ca:grin2da complex catalyses grin2da [neuron]
- Senile plaque leads to cell
- (DKK1, DKK2, DKK4) inhibits Wnt (wnt3a, wnt7ab, wnt11, wnt1, wnt5b, wnt2, wnt2bb, wnt6b, wnt5a, wnt16, wnt4, wnt3, wnt10b, wnt7ba, wnt10a) (PMID 27807401)
- Wnt (wnt3a, wnt7ab, wnt11, wnt1, wnt5b, wnt2, wnt2bb, wnt6b, wnt5a, wnt16, wnt4, wnt3, wnt10b, wnt7ba, wnt10a) leads to (fzd3a, fzd8a, lrp5, fzd10, fzd7a, FZD4, fzd1, lrp6, fzd6, fzd5, fzd9b, fzd2)
- (fzd3a, fzd8a, lrp5, fzd10, fzd7a, FZD4, fzd1, lrp6, fzd6, fzd5, fzd9b, fzd2) leads to dvl3a:FRAT1:CSNK1E:dvl2:dvl1b:FRAT2:TPTEP2-CSNK1E complex
- dvl3a:FRAT1:CSNK1E:dvl2:dvl1b:FRAT2:TPTEP2-CSNK1E complex inhibits gsk3ba [neuron]
- gsk3ba [neuron] leads to maptb {P} [neuron]
- gsk3ba [neuron] inhibits ctnnb2 {P at Thr41, P at Ser33, P at Ser37} [neuron]
- si:ch211-79k12.1 [neuron] leads to (nras, kras, hrasb)
- si:ch211-79k12.1 [neuron] leads to (cybb, NOX1, NOX4)
- (nras, kras, hrasb) leads to (raf1a, araf, braf)
- (raf1a, araf, braf) leads to (map2k1 {P at Ser222, P at Ser218}, map2k2a {P at Ser226, P at Ser222})
- (map2k1 {P at Ser222, P at Ser218}, map2k2a {P at Ser226, P at Ser222}) leads to (mapk1 {P at Thr185, P at Tyr187}, mapk3 {P at Tyr204, P at Thr202})
- (mapk1 {P at Thr185, P at Tyr187}, mapk3 {P at Tyr204, P at Thr202}) leads to (nfkb1, rela)
- (nfkb1, rela) leads to (nos2b, tnfb, IL1A, il1fma, ptgs2a, IL6, csf1a)
- (nos2b, tnfb, IL1A, il1fma, ptgs2a, IL6, csf1a) leads to Reduction in LTP [neuron]
- (cybb, NOX1, NOX4) leads to Superoxide [neuron]
- Superoxide [neuron] leads to (nfkb1, rela)
- Hydrogen peroxide leads to Neuronal Injury [neuron] (dashed line)
- APP intracellular domain [neuron] leads to ([Induction of apoptosis], [Modulation of gene expression]) (dashed line)
- ([Induction of apoptosis], [Modulation of gene expression]) leads to Cell death [neuron] (dashed line)
- Insulin resistance leads to Hyperinsulinemia
- Hyperinsulinemia leads to Sequestration of IDE
- (rtn3, rtn4a) inhibits bace1 [neuron]
- MPTP (ppifb:slc25a4:slc25a5:slc25a6:vdac1:vdac2:zgc:56235:SLC25A31 complex) leads to CYCS [neuron] (promoted by BAD {P} [neuron], BID [neuron]; dashed line)
- CYCS [neuron] leads to casp9 [neuron]
- casp9 [neuron] leads to casp3b [neuron]
- apaf1 [neuron] leads to casp9 [neuron]
- Ca²⁺ leads to Ca²⁺ [neuron] + ER stress [neuron] + il1fma + tnfb (promoted by Anterograde cargo)
- SNCA leads to NAC fragment (dashed line)
- NAC fragment leads to Senile plaque (dashed line)
- Ca²⁺ [neuron] leads to Ca²⁺ [neuron] (catalysed by (atp2a2b, ATP2A1, atp2a3); PMID 29890840)
- (psen1, psen2) leads to CABZ01083778.1 [neuron]
- (psen1, psen2) leads to (itpr1a, itpr2, FO834850.1)
- (psen1, psen2) inhibits eif2ak3 [neuron]
- (psen1, psen2) inhibits ERN1 [neuron]
- (psen1, psen2) inhibits atf6 [neuron] (dashed line)
- CABZ01083778.1 [neuron] leads to Ca²⁺ [neuron]
- eif2ak3 [neuron] leads to eif2s1a [neuron]
- eif2s1a [neuron] leads to atf4a [neuron]
- atf4a [neuron] leads to Antioxidant responses Amino acid metabolism (ddit3)
- ERN1 [neuron] leads to xbp1 [neuron]
- ERN1 [neuron] -- unm_sa808 [neuron]
- xbp1 [neuron] leads to ER chaperones ERAD [neuron]
- unm_sa808 [neuron] leads to map3k5 [neuron]
- map3k5 [neuron] leads to map2k7 [neuron]
- map2k7 [neuron] leads to (mapk8a {P at Tyr185, P at Thr183}, mapk10 {P at Ser407}, mapk9 {P at Thr183, P at Ser407, P at Thr404})
- (mapk8a {P at Tyr185, P at Thr183}, mapk10 {P at Ser407}, mapk9 {P at Thr183, P at Ser407, P at Thr404}) leads to Cell death [neuron] (dashed line)
- atf6 [neuron] leads to atf6 [neuron]
- atf6 [neuron] leads to ER chaperones (ddit3, xbp1)
- (beta-amyloid protein 40, beta-amyloid protein 42) inhibits 20S proteasome catalytic core (p45); 19S regulator (PSMA2 (psma2b):psmb1:psma5:psmb4:psmb2:psma3:PSMA7:psma1:psmb6:psma6a:psmb5:psma4:psmb7:psmb3:psma8:psmd8:sem1:psmd1:psmc6:psmc5:psmc4:psmc3:psmc2:psmc1b:psmd7:psmd6:adrm1:PSMD4:psmd3:PSMD2:psmd14:psmd13:psmd12:psmd9 complex)
- 20S proteasome catalytic core (p45); 19S regulator (PSMA2 (psma2b):psmb1:psma5:psmb4:psmb2:psma3:PSMA7:psma1:psmb6:psma6a:psmb5:psma4:psmb7:psmb3:psma8:psmd8:sem1:psmd1:psmc6:psmc5:psmc4:psmc3:psmc2:psmc1b:psmd7:psmd6:adrm1:PSMD4:psmd3:PSMD2:psmd14:psmd13:psmd12:psmd9 complex) leads to ER stress [neuron] (dashed line)
- ER stress [neuron] leads to CR925773.1 (LOC798445) [neuron] (dashed line)
- CR925773.1 (LOC798445) [neuron] leads to casp3b [neuron]
- Ca²⁺ [neuron] leads to Ca²⁺ [neuron] (catalysed by (psen1, psen2))
- Ca²⁺ leads to Ca²⁺ [neuron] (catalysed by cacna1c:cacna1db:cacna1fb:cacna1sb complex)
- Ca²⁺ leads to Ca²⁺ [neuron] (catalysed by FO907089.1 (LOC101882451) [neuron])
- (beta-amyloid protein 40, beta-amyloid protein 42) leads to map3k5 [neuron]
- cdk5r1b [neuron] cleaves cdk5r1b [neuron] (catalysed by (CAPN1, capn2l))
- cdk5r1b [neuron] leads to maptb {P} [neuron]
- cdk5 [neuron] leads to maptb {P} [neuron]
- (casp3b, casp7) leads to maptb {P} [neuron]
- psen1 [neuron] leads to gsk3ba [neuron]
- gsk3ba [neuron] inhibits Kinesin 1 (klc4, kif5aa, kif5ba, KIF5C, klc1a, KLC2 {P at Ser608})
- AGEs binds si:ch211-79k12.1 [neuron]
- il1fma leads to Neuronal Injury [neuron] (dashed line)
- ambra1a [neuron] leads to becn1 {P at Ser30} [neuron]
- (ATG2A, atg2b) -- (wipi1, wipi2)
- tnfb binds si:ch211-112c15.8
- si:ch211-112c15.8 leads to (EIF2AK2, mapk8a, mapk9, mapk10, GPR83, chuk, ikbkb) (dashed line)
- (EIF2AK2, mapk8a, mapk9, mapk10, GPR83, chuk, ikbkb) inhibits (irs2b, irs1 {P at Tyr1179, P at Tyr896, P at Tyr989}, irs4a)
- (irs2b, irs1 {P at Tyr1179, P at Tyr896, P at Tyr989}, irs4a) leads to (pik3ca, pik3r1, pik3r2, pik3cb, pik3cd, pik3r3b)
- (pik3ca, pik3r1, pik3r2, pik3cb, pik3cd, pik3r3b) leads to PIP3 [neuron]
- PIP3 [neuron] leads to (LO018430.2, akt2l, akt3a)
- Defective insulin signaling [neuron] leads to Synaptic dysfunction [neuron] (dashed line)
- Synaptic dysfunction [neuron] leads to Impaired memory [neuron] (dashed line)
- mtor [neuron] inhibits ULK complex (ulk2:ulk1b {P at Ser638, P at Ser758}:atg13:atg101:rb1cc1 complex)
- ULK complex (ulk2:ulk1b {P at Ser638, P at Ser758}:atg13:atg101:rb1cc1 complex) leads to PI3K complex (ATG14:becn1 {P at Ser30}:becn1:pik3r4:nrbf2b:pik3c3 {P at Ser249} complex)
- PI3K complex (ATG14:becn1 {P at Ser30}:becn1:pik3r4:nrbf2b:pik3c3 {P at Ser249} complex) leads to PI3P [neuron]
- PI3P [neuron] leads to (wipi1, wipi2)
- insb binds insrb
- insrb leads to (irs2b, irs1 {P at Tyr1179, P at Tyr896, P at Tyr989}, irs4a)

Also drawn, without a connecting line: (csnk2b, CSNK2A1, CSNK2A3, csnk2a2a); (csnk1a1, ttbk2b); Cx II [mitochondria]; Cx III [mitochondria]; Cx V [mitochondria]; axin1 [neuron]; apc [neuron]; ttbk2b [neuron]; axin2 [neuron]; apc2 [neuron]; csnk1a1 [neuron]

Gene products (234): irs2b, atg14, appb, si:ch211-79k12.1, si:ch211-112c15.8, atf6, nae1, maptb, rtn3, apbb1, gapdh, adam10b, bace1, psenen, psen1, ncstn, ide, kel, lpla, apoea, lrp1ab, fas, fadd, casp8, hsd17b10, calm2b, cabp2b, ppp3ca, ppp3cb, ppp3ccb, ppp3r1b, adam17a, psen2, apaf1, casp9, casp3b, grin1b, cacna1c, grin2ab, grin2ba, grin2ca, grin2da, cacna1db, cacna1fb, cacna1sb, gnaq, plcb1, PLCB2, plcb3, plcb4a, tnfb, il1fma, mapk1, mapk3, LOC798445, CABZ01083778.1, atp2a2b, atp2a1, atp2a3, eif2ak3, ern1, itpr1a, itpr2, FO834850.1, capn1, capn2l, cdk5r1b, nos1, cdk5, casp7, rtn4a, insb, insrb, irs1, irs4a, ppid, mcu, LO018430.2, akt2l, akt3a, pik3ca, pik3r1, pik3r2, pik3cb, pik3cd, pik3r3b, eif2ak2, mapk8a, mapk9, mapk10, gpr83, chuk, ikbkb, LOC101882451, cybb, nox1, nox4, nfkb1, rela, nras, kras, hrasb, raf1a, araf, braf, nos2b, ptgs2a, il6, csf1a, dkk2, mtor, ulk2, ulk1b, atg13, atg101, rb1cc1, becn1, pik3r4, nrbf2b, pik3c3, ambra1a, atg2a, atg2b, wipi1, wipi2, gsk3ba, klc4, kif5aa, kif5ba, kif5c, klc1a, klc2, tuba1c, tuba7l, tuba8l2, tuba1a, tubb4bb, tubb5, tubb2b, tubb2, tubb1, tubb6, wnt3a, wnt7ab, wnt11, wnt1, wnt5b, wnt2, wnt2bb, wnt6b, wnt5a, wnt16, wnt4, wnt3, wnt10b, wnt7ba, wnt10a, fzd3a, fzd8a, lrp5, fzd10, fzd7a, fzd4, fzd1, lrp6, fzd6, fzd5, fzd9b, fzd2, dvl3a, csnk1e, dvl2, dvl1b, csnk2b, csnk2a1, csnk2a2a, apc, csnk1a1, axin1, ttbk2b, axin2, apc2, ctnnb2, eif2s1a, atf4a, ddit3, unm_sa808, map3k5, map2k7, xbp1, psma2b, psmb1, psma5, psmb4, psmb2, psma3, psma1, psmb6, psma6a, psmb5, psma4, psmb7, psmb3, psma8, psmd8, sem1, psmd1, psmc6, psmc5, psmc4, psmc3, psmc2, psmc1b, psmd7, psmd6, adrm1, PSMD4, psmd3, PSMD2, psmd14, psmd13, psmd12, psmd9, ppifb, slc25a4, slc25a5, slc25a6, vdac1, vdac2, zgc:56235, calml4b, aph1b, map2k1, map2k2a

Small molecules: NO (HMDB0003378), Fe²⁺ (HMDB0000692), Hydrogen peroxide (HMDB0003125), AGEs (CHEBI:84123), beta-amyloid protein 40 (CHEBI:64646), Superoxide (CHEBI:18421), IP3 (HMDB0001498), PI3P (CHEBI:17283), Cu⁺ (HMDB0000657), Ca²⁺ (HMDB0000464), ONOO- (HMDB0002179), beta-amyloid protein 42 (CHEBI:64647), PIP3 (HMDB0004249)

Linked pathways: Induction of apoptosis; Apoptosis; Modulation of gene expression; Oxidative phosphorylation; Calcium signaling pathway; Protein oxidation; Wnt signaling pathway; APP processing; DNA damage; Inflammation; Lipid peroxidation
Diagram labels: Legend; Gene mutated in Alzheimer's; Nonamyloidogenic APP processing; Mitochondiral dysfunction; Amyloidogenic APP processing; Calcium overload; Decreased AB clearance; Fragmentation; Neuron; Axonal transport defects; Microglia; Impaired neuronal insulin signaling; Impairment of autophagy
Notes on components:
- ATG14: SOS1; son of sevenless homolog 1 (Drosophila)
- [Calcium signaling pathway]: Added tentative pathway for now, includeing the role of vitamin D in calcium signalling (in depression).
- Cx I: Mitochondrial respiratory chain complex I
- Cx II: Mitochondrial respiratory chain complex II
- Cx III: Mitochondrial respiratory chain complex III
- Cx IV: Mitochondrial respiratory chain complex IV
- Cx V: Mitochondrial proton-transporting ATP synthase complex
- [APP processing]: APP processing refers to the various ways in which the amyloid precursor protein (APP) is processed in the body.
- GPCR: Expected to mean "G protein-coupled receptors (GPCRs)", which is a family of proteins
- nras: SOS1; son of sevenless homolog 1 (Drosophila)
- kras: SOS1; son of sevenless homolog 1 (Drosophila)
- hrasb: SOS1; son of sevenless homolog 1 (Drosophila)
- raf1a: SOS1; son of sevenless homolog 1 (Drosophila)
- araf: SOS1; son of sevenless homolog 1 (Drosophila)
- braf: SOS1; son of sevenless homolog 1 (Drosophila)
- DKK1: SOS1; son of sevenless homolog 1 (Drosophila)
- DKK2: SOS1; son of sevenless homolog 1 (Drosophila)
- DKK4: SOS1; son of sevenless homolog 1 (Drosophila)
- mtor: SOS1; son of sevenless homolog 1 (Drosophila)
- ulk2: SOS1; son of sevenless homolog 1 (Drosophila)
- ulk1b {P at Ser638, P at Ser758}: SOS1; son of sevenless homolog 1 (Drosophila)
- atg13: SOS1; son of sevenless homolog 1 (Drosophila)
- atg101: SOS1; son of sevenless homolog 1 (Drosophila)
- rb1cc1: SOS1; son of sevenless homolog 1 (Drosophila)
- becn1 {P at Ser30}: SOS1; son of sevenless homolog 1 (Drosophila)
- becn1: SOS1; son of sevenless homolog 1 (Drosophila)
- pik3r4: SOS1; son of sevenless homolog 1 (Drosophila)
- nrbf2b: SOS1; son of sevenless homolog 1 (Drosophila)
- pik3c3 {P at Ser249}: SOS1; son of sevenless homolog 1 (Drosophila)
- ambra1a: SOS1; son of sevenless homolog 1 (Drosophila)
- ATG2A: SOS1; son of sevenless homolog 1 (Drosophila)
- atg2b: SOS1; son of sevenless homolog 1 (Drosophila)
- wipi1: SOS1; son of sevenless homolog 1 (Drosophila)
- wipi2: SOS1; son of sevenless homolog 1 (Drosophila)
- psen1: SOS1; son of sevenless homolog 1 (Drosophila)
- gsk3ba: SOS1; son of sevenless homolog 1 (Drosophila)
- klc4: SOS1; son of sevenless homolog 1 (Drosophila)
- kif5aa: SOS1; son of sevenless homolog 1 (Drosophila)
- kif5ba: SOS1; son of sevenless homolog 1 (Drosophila)
- KIF5C: SOS1; son of sevenless homolog 1 (Drosophila)
- klc1a: SOS1; son of sevenless homolog 1 (Drosophila)
- KLC2 {P at Ser608}: SOS1; son of sevenless homolog 1 (Drosophila)
- tuba1c: SOS1; son of sevenless homolog 1 (Drosophila)
- tuba7l: SOS1; son of sevenless homolog 1 (Drosophila)
- TUBA8: SOS1; son of sevenless homolog 1 (Drosophila)
- tuba8l2: SOS1; son of sevenless homolog 1 (Drosophila)
- tuba1a: SOS1; son of sevenless homolog 1 (Drosophila)
- TUBAL3: SOS1; son of sevenless homolog 1 (Drosophila)
- TUBA1C: SOS1; son of sevenless homolog 1 (Drosophila)
- TUBB3: SOS1; son of sevenless homolog 1 (Drosophila)
- TUBB4A: SOS1; son of sevenless homolog 1 (Drosophila)
- tubb4b (tubb4bb): SOS1; son of sevenless homolog 1 (Drosophila)
- tubb5: SOS1; son of sevenless homolog 1 (Drosophila)
- TUBB8: SOS1; son of sevenless homolog 1 (Drosophila)
- TUBB2B: SOS1; son of sevenless homolog 1 (Drosophila)
- tubb2: SOS1; son of sevenless homolog 1 (Drosophila)
- tubb1: SOS1; son of sevenless homolog 1 (Drosophila)
- tubb6: SOS1; son of sevenless homolog 1 (Drosophila)
- gsk3ba: MOUSE:KG38 MOUSE
Literature for components:
- si:ch211-79k12.1: PMID 27313835
- DKK1: PMID 31191253
References:
- Yang Z et al. (2011) MicroRNA hsa-miR-138 inhibits adipogenic differentiation of human adipose tissue-derived mesenchymal stem cells through adenovirus EID-1. Stem Cells Dev. PMID 20486779
- Vargas LM et al. (2018) Amyloid-β oligomers synaptotoxicity: The emerging role of EphA4/c-Abl signaling in Alzheimer's disease. Biochim Biophys Acta Mol Basis Dis. PMID 29378302
- Lane-Donovan C et al. (2017) ApoE, ApoE Receptors, and the Synapse in Alzheimer's Disease. Trends Endocrinol Metab. PMID 28057414
- Bezprozvanny I et al. (2008) Neuronal calcium mishandling and the pathogenesis of Alzheimer's disease. Trends Neurosci. PMID 18675468
- Piras S et al. (2016) RAGE Expression and ROS Generation in Neurons: Differentiation versus Damage. Oxid Med Cell Longev. PMID 27313835
- Hauptmann S et al. (2006) Mitochondrial dysfunction in sporadic and genetic Alzheimer's disease. Exp Gerontol. PMID 16677790
- Shen Y et al. (2006) Distinct destructive signal pathways of neuronal death in Alzheimer's disease. Trends Mol Med. PMID 17055782
- Hölscher C (1998) Possible causes of Alzheimer's disease: amyloid fragments, free radicals, and calcium homeostasis. Neurobiol Dis. PMID 9848086
- Papagiannakopoulos T et al. (2008) MicroRNA-21 targets a network of key tumor-suppressive pathways in glioblastoma cells. Cancer Res. PMID 18829576
- Hébert SS et al. (2008) Loss of microRNA cluster miR-29a/b-1 in sporadic Alzheimer's disease correlates with increased BACE1/beta-secretase expression. Proc Natl Acad Sci U S A. PMID 18434550
- Parihar MS et al. (2004) Alzheimer's disease pathogenesis and therapeutic interventions. J Clin Neurosci. PMID 15177383
- Wasser CR et al. (2017) Reelin: Neurodevelopmental Architect and Homeostatic Regulator of Excitatory Synapses. J Biol Chem. PMID 27994051
- Palomer E et al. (2019) Wnt Signaling Deregulation in the Aging and Alzheimer's Brain. Front Cell Neurosci. PMID 31191253
- Gandy S (2005) The role of cerebral amyloid beta accumulation in common forms of Alzheimer disease. J Clin Invest. PMID 15864339
- Katayama T et al. (2004) Induction of neuronal death by ER stress in Alzheimer's disease. J Chem Neuroanat. PMID 15363492
- Bojarski L et al. (2008) Calcium dysregulation in Alzheimer's disease. Neurochem Int. PMID 18035450
- Dickson DW (2004) Apoptotic mechanisms in Alzheimer neurofibrillary degeneration: cause or effect? J Clin Invest. PMID 15232608
- Delay C et al. (2012) MicroRNAs in Alzheimer's disease. Neurobiol Dis. PMID 22285895
- Terao M et al. (2011) Induction of miR-21 by retinoic acid in estrogen receptor-positive breast carcinoma cells: biological correlates and molecular targets. J Biol Chem. PMID 21131358
- Sushma et al. (2019) Role of GPCR signaling and calcium dysregulation in Alzheimer's disease. Mol Cell Neurosci. PMID 31655116
- Wu H et al. (2013) Regulation of microtubule-associated protein tau (MAPT) by miR-34c-5p determines the chemosensitivity of gastric cancer to paclitaxel. Cancer Chemother Pharmacol. PMID 23423488
- Cowburn RF et al. (2007) Presenilin-mediated signal transduction. Physiol Behav. PMID 17568632
- Popugaeva E et al. (2018) Dysregulation of Intracellular Calcium Signaling in Alzheimer's Disease. Antioxid Redox Signal. PMID 29890840
- Reese LC et al. (2008) Selective induction of calcineurin activity and signaling by oligomeric amyloid beta. Aging Cell. PMID 18782350
- Small DH et al. (2001) Alzheimer's disease and Abeta toxicity: from top to bottom. Nat Rev Neurosci. PMID 11484003
- Lee MS et al. (2000) Neurotoxicity induces cleavage of p35 to p25 by calpain. Nature. PMID 10830966
- Ivins KJ et al. (1999) Neuronal apoptosis induced by beta-amyloid is mediated by caspase-8. Neurobiol Dis. PMID 10527810
- Burgos K et al. (2014) Profiles of extracellular miRNA in cerebrospinal fluid and serum from patients with Alzheimer's and Parkinson's diseases correlate with disease status and features of pathology. PLoS One. PMID 24797360
- Zhou X et al. (2010) Downregulation of miR-21 inhibits EGFR pathway and suppresses the growth of human glioblastoma cells independent of PTEN status. Lab Invest. PMID 20048743
- Takuma K et al. (2005) Mitochondrial dysfunction, endoplasmic reticulum stress, and apoptosis in Alzheimer's disease. J Pharmacol Sci. PMID 15750290
- Avila J (2006) Tau phosphorylation and aggregation in Alzheimer's disease pathology. FEBS Lett. PMID 16529745
- Vallée A et al. (2016) Alzheimer Disease: Crosstalk between the Canonical Wnt/Beta-Catenin Pathway and PPARs Alpha and Gamma. Front Neurosci. PMID 27807401
- Abdelmohsen K et al. (2010) miR-375 inhibits differentiation of neurites by lowering HuD levels. Mol Cell Biol. PMID 20584986
- Chan XH et al. (2012) Targeting glioma stem cells by functional inhibition of a prosurvival oncomiR-138 in malignant gliomas. Cell Rep. PMID 22921398
- Tian S et al. (2010) MicroRNA-1285 inhibits the expression of p53 by directly targeting its 3' untranslated region. Biochem Biophys Res Commun. PMID 20417621
- Mattson MP (2004) Pathways towards and away from Alzheimer's disease. Nature. PMID 15295589
- Grimson A et al. (2007) MicroRNA targeting specificity in mammals: determinants beyond seed pairing. Mol Cell. PMID 17612493
- Strickland MR et al. (2019) Dr. Jekyll and Mr. Hyde: ApoE explains opposing effects of neuronal LRP1. J Clin Invest. PMID 30741722